Organism: Flavobacterium branchiophilum FL-15. Proteins placed by automatic annotation (unreviewed entries).

Sub-pathway: 5-aminolevulinate from L-glutamyl-tRNA(Glu)
Step 1 of 2: glutamyl-tRNA reductase (EC 1.2.1.70). Genes: hemA (FBFL15_0072, G2Z3B6)
  (S)-4-amino-5-oxopentanoate + tRNA(Glu) + NADP(+) = L-glutamyl-tRNA(Glu) + NADPH + H(+) [RHEA:12344]
Step 2 of 2: glutamate-1-semialdehyde 2,1-aminomutase (EC 5.4.3.8). Genes: hemL (FBFL15_2369, G2Z058)
  (S)-4-amino-5-oxopentanoate = 5-aminolevulinate [RHEA:14265]

Sub-pathway: coproporphyrinogen-III from 5-aminolevulinate
Step 1 of 4: porphobilinogen synthase (EC 4.2.1.24). Genes: hemB (FBFL15_0132, G2Z3V3)
  2 5-aminolevulinate = porphobilinogen + 2 H2O + H(+) [RHEA:24064]
Step 4 of 4: uroporphyrinogen decarboxylase (EC 4.1.1.37). Genes: hemE (FBFL15_0076, G2Z3C0)
  uroporphyrinogen III + 4 H(+) = coproporphyrinogen III + 4 CO2 [RHEA:19865]

Sub-pathway: protoporphyrin-IX from protoporphyrinogen-IX
Step 1 of 1. Genes: FBFL15_0654 (G2Z728)
  protoporphyrinogen IX + 3 A = protoporphyrin IX + 3 AH2 [RHEA:62000]

Pathway: protoporphyrin-IX biosynthesis (porphyrin-containing compound metabolism) in Flavobacterium branchiophilum FL-15.
